Pathway: Sulfur relay system - Duganella zoogloeoides
KEGG pathway dzo04122
Organism: Duganella zoogloeoides (Prokaryotes > Bacteria > Betaproteobacteria > Duganella)
The steps and any description are KEGG's general ones. This genome's genes are matched to them by orthology.
Class: Genetic Information Processing > Folding, sorting and degradation

Ubiquitin and ubiquitin-like proteins (Ubls) are signalling messengers that control many cellular functions, such as cell proliferation, apoptosis, and DNA repair. It is suggested that Ub-protein modification evolved from prokaryotic sulfurtransfer systems. Molybdenum cofactor (Moco) and thiamin are sulfur-containing cofactors whose biosynthesis includes a key sulfur transfer step that uses unique sulfur carrier proteins, MoaD and ThiS. Ubiquitin, MoaD, and ThiS are all structurally related proteins whose C-termini are activated through adenylation by homologous E1-like enzymes. s2T biosynthesis may share similar chemistry with Moco and thiamin synthesis. In Saccharomyces cerevisiae, Urm1 and Uba4 function as part of a ubl protein conjugation system, though they have sequence homology to bacterial sulfur-transfer enzymes and the ability to function in sulfur transfer.

Interactions and regulation (reference wiring, genes placed by orthology):
- SR858_18065 [iscS]/SR858_24620 [iscS] activates SR858_02625 [TST].
- SR858_18065 [iscS]/SR858_24620 [iscS] activates SR858_20425 [tusA].
- moaD binds moeB.
- moaD activates SR858_16965 [MOCS2B].
- SR858_18065 [iscS]/SR858_24620 [iscS] activates moeB.

Genes:
- SR858_18065: IscS subfamily cysteine desulfurase [K04487; EC 2.8.1.7]
- SR858_24620: aminotransferase class V-fold PLP-dependent enzyme [K04487; EC 2.8.1.7]
- SR858_02625: sulfurtransferase [K01011; EC 2.8.1.1, 2.8.1.2]
- SR858_20425: sulfurtransferase TusA family protein [K04085; EC 2.8.1.-]
- mnmA (SR858_00535): tRNA 2-thiouridine(34) synthase MnmA [K00566; EC 2.8.1.13]
- SR858_16965: molybdenum cofactor biosynthesis protein MoaE [K03635; EC 2.8.1.12]
- moaA (SR858_04830): GTP 3',8-cyclase MoaA [K03639; EC 4.1.99.22]
- moaD (SR858_11810): molybdopterin converting factor subunit 1 [K03636]
- moeB (SR858_25015): molybdopterin-synthase adenylyltransferase MoeB [K21029; EC 2.7.7.80]
- moaC (SR858_01265): cyclic pyranopterin monophosphate synthase MoaC [K03637; EC 4.6.1.17]
- mog (SR858_22855): molybdopterin adenylyltransferase [K03831; EC 2.7.7.75]
- thiS (SR858_02545): sulfur carrier protein ThiS [K03154]
